One subsystem of EMBL GEMs Fibrella aestuarina BUZ 2, a genome-scale metabolic model of Fibrella aestuarina BUZ 2: 3 reactions and 2 genes.
The model file names no subsystems; reactions are grouped by the subsystem or pathway that their identifiers have in BiGG, VMH, KEGG or MetaCyc, so a group may be only a fragment of its pathway.

1. Glycine C acetyltransferase  irreversible, EC 2.3.1.37
   L-2-Amino-3-oxobutanoate + CoA → Acetyl-CoA + Glycine  (cytosol)
   Genes: WP_015333566.1

2. L-allo-Threonine Aldolase, EC 4.1.2.5
   L-Allo-threonine → Acetaldehyde + Glycine  (cytosol)
   Genes: WP_015330350.1

3. Threonine aldolase, EC 4.1.2.5
   L-Threonine → Acetaldehyde + Glycine  (cytosol)
   Genes: WP_015330350.1

Subsystem: Glycine, serine, alanine, and threonine metabolism